Menaquinone biosynthesis in Cognatishimia activa ECT2AJA-044

Genome GCF_017798205.1 (Alphaproteobacteria); 5 of 12 orthologous groups present.

- MenH, 2-succinyl-6-hydroxy-2,4-cyclohexadiene-1-carboxylate synthase (COG0596; EC 4.2.99.20): HZ995_RS00635 (WP_209356776.1, 244 aa), HZ995_RS00965 (WP_209356838.1, 255 aa), HZ995_RS03010 (WP_209357204.1, 241 aa), HZ995_RS03030 (WP_209357208.1, 260 aa), HZ995_RS05410 (WP_209357644.1, 232 aa), HZ995_RS05995 (WP_209357752.1, 323 aa), HZ995_RS10860 (WP_209355676.1, 267 aa), HZ995_RS10875 (WP_209355679.1, 275 aa), HZ995_RS11335 (WP_209355762.1, 231 aa), HZ995_RS13490 (WP_245168673.1, 286 aa), HZ995_RS14550 (WP_209356380.1, 262 aa), HZ995_RS15150 (WP_209356486.1, 314 aa)
  5-enolpyruvoyl-6-hydroxy-2-succinyl-cyclohex-3-ene-1-carboxylate = (1R,6R)-6-hydroxy-2-succinyl-cyclohexa-2,4-diene-1-carboxylate + pyruvate
- MenE/FadK, O-succinylbenzoic acid-CoA ligase (COG0318; EC 6.2.1.26): HZ995_RS00895 (WP_209356824.1, 542 aa), HZ995_RS01735 (WP_209356973.1, 493 aa), HZ995_RS01750 (WP_209356976.1, 498 aa), HZ995_RS04660 (WP_209357508.1, 521 aa), HZ995_RS04780 (WP_209357531.1, 497 aa), HZ995_RS12230 (WP_209355930.1, 625 aa), HZ995_RS14950 (WP_209356450.1, 509 aa)
  2-succinylbenzoate + ATP + CoA = 2-succinylbenzoyl-CoA + AMP + diphosphate
- FadM, 1,4-dihydroxy-2-naphthoyl-CoA hydrolase (COG0824; EC 3.1.2.28): HZ995_RS01130 (WP_209356867.1, 491 aa), HZ995_RS01730 (WP_209356972.1, 133 aa), HZ995_RS07140 (WP_209357974.1, 188 aa), HZ995_RS10765 (WP_209355658.1, 128 aa)
  1,4-dihydroxy-2-naphthoyl-CoA + H2O = 1,4-dihydroxy-2-naphthoate + CoA + H(+)
- Add, 6-amino-6-deoxyfutalosine deaminase (COG1816; EC 3.5.4.40): HZ995_RS00915 (WP_209356828.1, 328 aa)
  6-amino-6-deoxyfutalosine + H2O + H(+) = futalosine + NH4(+)
- MtnN, Futalosine hydrolase (COG0775; EC 3.2.2.26): HZ995_RS05525 (WP_209357666.1, 490 aa)
  futalosine + H2O = dehypoxanthine futalosine + hypoxanthine
Not found in this genome: MenF (COG1169), MenD (COG1165), MenC (COG1441), MenB (COG0447), MenA (COG1575), MqnA (COG1427), MqnD (COG2107)
